A KEGG organism pathway
Organism: Amycolatopsis bartoniae (Prokaryotes > Bacteria > Actinomycetota > Amycolatopsis)
Genes are placed on KEGG's reference pathway by orthology. The organism may not use every step.

## Reaction sequence 1
1. L-Methionine => S-Adenosyl-L-methionine. Orthophosphate + Diphosphate + S-Adenosyl-L-methionine <=> ATP + L-Methionine + H2O (R00177, EC 2.5.1.6). Catalysed by S-adenosylmethionine synthetase: metK (AMYBAR_003288), metK (AMYBAR_004276), metK (AMYBAR_004934).
2. S-Adenosyl-L-methionine => S-Adenosyl-L-homocysteine. S-Adenosyl-L-methionine + DNA cytosine <=> S-Adenosyl-L-homocysteine + 5-Methylcytosine in DNA (R04858, EC 2.1.1.37). Catalysed by DNA (cytosine-5)-methyltransferase 1: dcm (AMYBAR_006621).
3. S-Adenosyl-L-homocysteine => L-Homocysteine. S-Adenosyl-L-homocysteine + H2O <=> Adenosine + L-Homocysteine (R00192, EC 3.13.2.1). Catalysed by adenosylhomocysteinase: ahcY (AMYBAR_003281), ahcY (AMYBAR_006353).
4. L-Serine + L-Homocysteine => L-Cystathionine. L-Serine + L-Homocysteine <=> L-Cystathionine + H2O (R01290, EC 4.2.1.22). Catalysed by cystathionine beta-synthase: AMYBAR_006439.

## Reaction sequence 2 (genes listed for only part of it)
1. Tetrahydrofolate <=> 5,10-Methylenetetrahydrofolate. 5,10-Methylenetetrahydrofolate + Glycine + H2O <=> Tetrahydrofolate + L-Serine (R00945, EC 2.1.2.1). Catalysed by glycine hydroxymethyltransferase: glyA (AMYBAR_006946).
2. 5,10-Methylenetetrahydrofolate <=> 5,10-Methenyltetrahydrofolate. 5,10-Methylenetetrahydrofolate + NADP+ <=> 5,10-Methenyltetrahydrofolate + NADPH (R01220, EC 1.5.1.5). Catalysed by methylenetetrahydrofolate dehydrogenase (NADP+) / methenyltetrahydrofolate cyclohydrolase: AMYBAR_000738, AMYBAR_005642.
3. 5,10-Methenyltetrahydrofolate <=> 10-Formyltetrahydrofolate. 5,10-Methenyltetrahydrofolate + H2O <=> 10-Formyltetrahydrofolate + H+ (R01655, EC 3.5.4.9). Catalysed by methylenetetrahydrofolate dehydrogenase (NADP+) / methenyltetrahydrofolate cyclohydrolase: AMYBAR_000738, AMYBAR_005642.
4. 10-Formyltetrahydrofolate <=> Tetrahydrofolate. Reaction R00943. No gene is listed for this step.

## Further reactions
Betaine aldehyde => Betaine. Betaine aldehyde + NAD+ + H2O <=> Betaine + NADH + 2 H+ (R02565, EC 1.2.1.8). Catalysed by betaine-aldehyde dehydrogenase: AMYBAR_001075, AMYBAR_003939, AMYBAR_004033, AMYBAR_005482.
Betaine aldehyde => Betaine. Betaine aldehyde + NADP+ + H2O <=> Betaine + NADPH + 2 H+ (R02566, EC 1.2.1.8). Catalysed by betaine-aldehyde dehydrogenase: AMYBAR_001075, AMYBAR_003939, AMYBAR_004033, AMYBAR_005482.
5-Methyltetrahydrofolate <=> Tetrahydrofolate. 5-Methyltetrahydrofolate + L-Homocysteine <=> Tetrahydrofolate + L-Methionine (R00946, EC 2.1.1.13). Catalysed by 5-methyltetrahydrofolate--homocysteine methyltransferase: metH (AMYBAR_002862), metH (AMYBAR_004717).
Tetrahydrofolate <=> 5,10-Methylenetetrahydrofolate. [Protein]-S8-aminomethyldihydrolipoyllysine + Tetrahydrofolate <=> Dihydrolipoylprotein + 5,10-Methylenetetrahydrofolate + Ammonia (R04125, EC 2.1.2.10). Catalysed by glycine cleavage system T protein (aminomethyltransferase): gcvT (AMYBAR_005992).
5,10-Methylenetetrahydrofolate <=> Dihydrofolate. dUMP + 5,10-Methylenetetrahydrofolate <=> Dihydrofolate + dTMP (R02101, EC 2.1.1.45). Catalysed by thymidylate synthase: AMYBAR_000081.
Dihydrofolate <=> Tetrahydrofolate. Tetrahydrofolate + NAD+ <=> Dihydrofolate + NADH + H+ (R00936, EC 1.5.1.3). Catalysed by dihydrofolate reductase: AMYBAR_000080.
Dihydrofolate <=> Tetrahydrofolate. Tetrahydrofolate + NADP+ <=> Dihydrofolate + NADPH + H+ (R00939, EC 1.5.1.3). Catalysed by dihydrofolate reductase: AMYBAR_000080.
5,10-Methylenetetrahydrofolate <=> Tetrahydrofolate. 5,10-Methylenetetrahydrofolate + dUMP + NADPH + H+ <=> Tetrahydrofolate + dTMP + NADP+ (R06613, EC 2.1.1.148). Catalysed by thymidylate synthase (FAD): thyX (AMYBAR_002058).
5,10-Methylenetetrahydrofolate => 5-Methyltetrahydrofolate. 5-Methyltetrahydrofolate + NAD+ <=> 5,10-Methylenetetrahydrofolate + NADH + H+ (R07168, EC 1.5.1.54). Catalysed by methylenetetrahydrofolate reductase (NADH): AMYBAR_002613, AMYBAR_005769.
5,10-Methenyltetrahydrofolate => Folinic acid. Folinic acid <=> 5,10-Methenyltetrahydrofolate + H2O (R02300, EC 2.1.2.10). Catalysed by glycine cleavage system T protein (aminomethyltransferase): gcvT.
Folinic acid => 5,10-Methenyltetrahydrofolate. ATP + Folinic acid + H+ <=> ADP + Orthophosphate + 5,10-Methenyltetrahydrofolate (R02301, EC 6.3.3.2). Catalysed by 5-formyltetrahydrofolate cyclo-ligase: AMYBAR_006590.
5,10-Methenyltetrahydrofolate => Tetrahydrofolate. 5'-Phosphoribosylglycinamide + 5,10-Methenyltetrahydrofolate + H2O <=> 5'-Phosphoribosyl-N-formylglycinamide + Tetrahydrofolate (R04326, EC 2.1.2.2). Catalysed by phosphoribosylglycinamide formyltransferase 1: purN (AMYBAR_000730).
10-Formyltetrahydrofolate => Tetrahydrofolate. 10-Formyltetrahydrofolate + H2O <=> Formate + Tetrahydrofolate (R00944, EC 3.5.1.10). Catalysed by formyltetrahydrofolate deformylase: purU (AMYBAR_000399), purU (AMYBAR_002614).
10-Formyltetrahydrofolate <=> Tetrahydrofolate. 10-Formyltetrahydrofolate + 5'-Phosphoribosylglycinamide <=> Tetrahydrofolate + 5'-Phosphoribosyl-N-formylglycinamide (R04325, EC 2.1.2.2). Catalysed by phosphoribosylglycinamide formyltransferase 1: purN.
10-Formyltetrahydrofolate <=> Tetrahydrofolate. 10-Formyltetrahydrofolate + 1-(5'-Phosphoribosyl)-5-amino-4-imidazolecarboxamide <=> Tetrahydrofolate + 1-(5'-Phosphoribosyl)-5-formamido-4-imidazolecarboxamide (R04560, EC 2.1.2.3). Catalysed by phosphoribosylaminoimidazolecarboxamide formyltransferase / IMP cyclohydrolase: purH (AMYBAR_000731).
L-Homocysteine => L-Methionine. S-Methyl-L-methionine + L-Homocysteine <=> 2 L-Methionine (R11063, EC 2.1.1.10). Catalysed by homocysteine S-methyltransferase: mmuM (AMYBAR_002539).
Folate => Tetrahydrofolate. Tetrahydrofolate + 2 NAD+ <=> Folate + 2 NADH + 2 H+ (R00937, EC 1.5.1.3). Catalysed by dihydrofolate reductase: AMYBAR_000080.
Folate => Tetrahydrofolate. Tetrahydrofolate + 2 NADP+ <=> Folate + 2 NADPH + 2 H+ (R00940, EC 1.5.1.3). Catalysed by dihydrofolate reductase: AMYBAR_000080.
Folate <=> Dihydrofolate. Dihydrofolate + NAD+ <=> Folate + NADH + H+ (R02235, EC 1.5.1.3). Catalysed by dihydrofolate reductase: AMYBAR_000080.
Folate <=> Dihydrofolate. Dihydrofolate + NADP+ <=> Folate + NADPH + H+ (R02236, EC 1.5.1.3). Catalysed by dihydrofolate reductase: AMYBAR_000080.

## Other genes on the map
gcvP (AMYBAR_005993): (GenBank) aminomethyl-transferring glycine dehydrogenase [K00281; EC 1.4.4.2]
lpdA (AMYBAR_005874): (GenBank) dihydrolipoyl dehydrogenase [K00382; EC 1.8.1.4]
lpdA (AMYBAR_005973): (GenBank) dihydrolipoyl dehydrogenase [K00382; EC 1.8.1.4]
gcvH (AMYBAR_002796): (GenBank) glycine cleavage system protein GcvH [K02437]

Name of this pathway: One carbon pool by folate - Amycolatopsis bartoniae
KEGG pathway abar00670
Class: Metabolism > Metabolism of cofactors and vitamins

## Modules complete in this genome
Tetrahydrofolate biosynthesis, GTP => THF (M00126)
Methionine degradation (M00035)
Glycine cleavage system (M00621)
